Organism: Labedella phragmitis. Proteins placed by automatic annotation (unreviewed entries).

Sub-pathway: 5-aminolevulinate from L-glutamyl-tRNA(Glu)
Step 1 of 2: glutamyl-tRNA reductase (EC 1.2.1.70). Genes: hemA (ELQ90_01710, A0A444PXS7)
  (S)-4-amino-5-oxopentanoate + tRNA(Glu) + NADP(+) = L-glutamyl-tRNA(Glu) + NADPH + H(+) [RHEA:12344]
Step 2 of 2: glutamate-1-semialdehyde 2,1-aminomutase (EC 5.4.3.8). Genes: hemL (ELQ90_01805, A0A3S4DNT4)
  (S)-4-amino-5-oxopentanoate = 5-aminolevulinate [RHEA:14265]

Sub-pathway: coproporphyrinogen-III from 5-aminolevulinate
Step 1 of 4: porphobilinogen synthase (EC 4.2.1.24). Genes: hemB (ELQ90_01800, A0A3S4A6N6)
  2 5-aminolevulinate = porphobilinogen + 2 H2O + H(+) [RHEA:24064]
Step 3 of 4: uroporphyrinogen-III synthase (EC 4.2.1.75). Genes: ELQ90_01790 (A0A3S3Z665)
  hydroxymethylbilane = uroporphyrinogen III + H2O [RHEA:18965]
Step 4 of 4: uroporphyrinogen decarboxylase (EC 4.1.1.37). Genes: hemE (ELQ90_01715, A0A444PY23)
  uroporphyrinogen III + 4 H(+) = coproporphyrinogen III + 4 CO2 [RHEA:19865]

Pathway: protoporphyrin-IX biosynthesis (porphyrin-containing compound metabolism) in Labedella phragmitis.
